Nicotinate and nicotinamide metabolism in Aeromonas bestiarum
Subsystem of Aeromonas_bestiarum_S12_bc12__testmultiplegenomes_RAST_fbamodel_SEED_model (TheMEMOLab/SalmonMicrobialGenomeAtlas_SMGA), a genome-scale metabolic model of Aeromonas bestiarum. It holds 17 reactions and 22 genes.
The model file names no subsystems; reactions are grouped by the subsystem or pathway that their identifiers have in BiGG, VMH, KEGG or MetaCyc, so a group may be only a fragment of its pathway.

1. NADPH:NAD+ oxidoreductase (B-specific) (rxn00083_c0), EC 1.6.1.1, 1.6.1.2, 1.6.1.3
   NAD + NADPH → NADH + NADP  (cytosol_0)
   Genes: Aeromonas_bestiarum_S12_bc12__testmultiplegenomes.RAST.CDS.136 or Aeromonas_bestiarum_S12_bc12__testmultiplegenomes.RAST.CDS.136 or Aeromonas_bestiarum_S12_bc12__testmultiplegenomes.RAST.CDS.137

2. ATP:NAD+ 2'-phosphotransferase (rxn00077_c0), EC 2.7.1.23
   ATP + NAD ⇌ NADP + ADP + H+  (cytosol_0)
   Genes: Aeromonas_bestiarum_S12_bc12__testmultiplegenomes.RAST.CDS.1276

3. NAD+ phosphohydrolase (rxn00076_c0), EC 3.6.1.22, 3.6.1.9
   H2O + NAD → AMP + 2 H+ + Nicotinamide ribonucleotide  (cytosol_0)
   Genes: Aeromonas_bestiarum_S12_bc12__testmultiplegenomes.RAST.CDS.3685

4. Nicotinamide ribonucleotide phosphohydrolase (rxn01670_c0), EC 3.1.3.5
   H2O + Nicotinamide ribonucleotide → Phosphate + N-Ribosylnicotinamide  (cytosol_0)
   Genes: Aeromonas_bestiarum_S12_bc12__testmultiplegenomes.RAST.CDS.4078 or (Aeromonas_bestiarum_S12_bc12__testmultiplegenomes.RAST.CDS.3449 or Aeromonas_bestiarum_S12_bc12__testmultiplegenomes.RAST.CDS.1099 or Aeromonas_bestiarum_S12_bc12__testmultiplegenomes.RAST.CDS.1881) or Aeromonas_bestiarum_S12_bc12__testmultiplegenomes.RAST.CDS.3635

5. N-Ribosylnicotinamide:orthophosphate ribosyltransferase (rxn01646_c0), EC 2.4.2.1
   Phosphate + N-Ribosylnicotinamide ⇌ H+ + Nicotinamide + Ribose 1-phosphate  (cytosol_0)
   Genes: (Aeromonas_bestiarum_S12_bc12__testmultiplegenomes.RAST.CDS.1247 or Aeromonas_bestiarum_S12_bc12__testmultiplegenomes.RAST.CDS.560) or Aeromonas_bestiarum_S12_bc12__testmultiplegenomes.RAST.CDS.1094

6. Nicotinamide amidohydrolase (rxn00938_c0), EC 3.5.1.19, 3.5.1.4
   H2O + Nicotinamide → NH3 + Niacin  (cytosol_0)
   Genes: Aeromonas_bestiarum_S12_bc12__testmultiplegenomes.RAST.CDS.33

7. nicotinic acid mononucleotide pyrophosphorylase (rxn08981_c0), EC 2.4.2.11, 6.3.4.21
   H2O + ATP + PRPP + Niacin → ADP + Phosphate + PPi + H+ + Nicotinate ribonucleotide  (cytosol_0)
   Genes: Aeromonas_bestiarum_S12_bc12__testmultiplegenomes.RAST.CDS.32

8. Nicotinate D-ribonucleotide phosphohydrolase (rxn02400_c0), EC 3.1.3.5
   H2O + Nicotinate ribonucleotide → Phosphate + Nicotinate D-ribonucleoside  (cytosol_0)
   Genes: Aeromonas_bestiarum_S12_bc12__testmultiplegenomes.RAST.CDS.3635 or (Aeromonas_bestiarum_S12_bc12__testmultiplegenomes.RAST.CDS.1881 or Aeromonas_bestiarum_S12_bc12__testmultiplegenomes.RAST.CDS.1099 or Aeromonas_bestiarum_S12_bc12__testmultiplegenomes.RAST.CDS.3449) or (Aeromonas_bestiarum_S12_bc12__testmultiplegenomes.RAST.CDS.4487 or Aeromonas_bestiarum_S12_bc12__testmultiplegenomes.RAST.CDS.1426 or Aeromonas_bestiarum_S12_bc12__testmultiplegenomes.RAST.CDS.3635)

9. Nicotinate D-ribonucleoside:orthophosphate ribosyltransferase (rxn01647_c0), EC 2.4.2.1
   Phosphate + Nicotinate D-ribonucleoside ⇌ H+ + Niacin + Ribose 1-phosphate  (cytosol_0)
   Genes: Aeromonas_bestiarum_S12_bc12__testmultiplegenomes.RAST.CDS.560 or Aeromonas_bestiarum_S12_bc12__testmultiplegenomes.RAST.CDS.1247

10. Nicotinate D ribonucleotide diphosphate phosphoribosyltransferase (rxn01265_c0), EC 2.4.2.11
   PPi + Nicotinate ribonucleotide ⇌ PRPP + Niacin  (cytosol_0)
   Genes: Aeromonas_bestiarum_S12_bc12__testmultiplegenomes.RAST.CDS.32

11. Nicotinate nucleotide pyrophosphate phosphoribosyltransferase carboxylating (rxn02402_c0), EC 2.4.2.19
   H+ + PRPP + Quinolinate → CO2 + PPi + Nicotinate ribonucleotide  (cytosol_0)
   Genes: Aeromonas_bestiarum_S12_bc12__testmultiplegenomes.RAST.CDS.386

12. Nicotinamide-D-ribonucleotide amidohydrolase (rxn01669_c0), EC 3.5.1.42
   H2O + Nicotinamide ribonucleotide ⇌ NH3 + Nicotinate ribonucleotide  (cytosol_0)
   Genes: Aeromonas_bestiarum_S12_bc12__testmultiplegenomes.RAST.CDS.532

13. ATP:nicotinamide-nucleotide adenylyltransferase (rxn02155_c0), EC 2.7.7.1, 2.7.7.18
   ATP + Nicotinate ribonucleotide ⇌ PPi + Deamido-NAD  (cytosol_0)
   Genes: Aeromonas_bestiarum_S12_bc12__testmultiplegenomes.RAST.CDS.1008

14. deamido NAD plus ammonia ligase AMP forming (rxn00138_c0), EC 6.3.1.5, 6.3.5.1
   ATP + NH3 + Deamido-NAD → NAD + PPi + AMP + 2 H+  (cytosol_0)
   Genes: Aeromonas_bestiarum_S12_bc12__testmultiplegenomes.RAST.CDS.3769

15. ATP:nicotinamide-nucleotide adenylyltransferase (rxn00105_c0), EC 2.7.7.1, 2.7.7.18
   ATP + Nicotinamide ribonucleotide → NAD + PPi  (cytosol_0)
   Genes: Aeromonas_bestiarum_S12_bc12__testmultiplegenomes.RAST.CDS.1008

16. L aspartate oxygen oxidoreductase (rxn00338_c0), EC 1.4.3.16
   O2 + L-Aspartate → H2O2 + H+ + Iminoaspartate  (cytosol_0)
   Genes: Aeromonas_bestiarum_S12_bc12__testmultiplegenomes.RAST.CDS.3669

17. glycerone phosphate iminosuccinate alkyltransferase cyclizing (rxn02988_c0), EC 2.5.1.72
   Glycerone-phosphate + Iminoaspartate → 2 H2O + Phosphate + Quinolinate  (cytosol_0)
   Genes: Aeromonas_bestiarum_S12_bc12__testmultiplegenomes.RAST.CDS.614

Genes: Aeromonas_bestiarum_S12_bc12__testmultiplegenomes.RAST.CDS.136, Aeromonas_bestiarum_S12_bc12__testmultiplegenomes.RAST.CDS.137, Aeromonas_bestiarum_S12_bc12__testmultiplegenomes.RAST.CDS.1276, Aeromonas_bestiarum_S12_bc12__testmultiplegenomes.RAST.CDS.614, Aeromonas_bestiarum_S12_bc12__testmultiplegenomes.RAST.CDS.3635, Aeromonas_bestiarum_S12_bc12__testmultiplegenomes.RAST.CDS.1881, Aeromonas_bestiarum_S12_bc12__testmultiplegenomes.RAST.CDS.1099, Aeromonas_bestiarum_S12_bc12__testmultiplegenomes.RAST.CDS.3449, Aeromonas_bestiarum_S12_bc12__testmultiplegenomes.RAST.CDS.4487, Aeromonas_bestiarum_S12_bc12__testmultiplegenomes.RAST.CDS.1426, Aeromonas_bestiarum_S12_bc12__testmultiplegenomes.RAST.CDS.4078, Aeromonas_bestiarum_S12_bc12__testmultiplegenomes.RAST.CDS.532, Aeromonas_bestiarum_S12_bc12__testmultiplegenomes.RAST.CDS.386, Aeromonas_bestiarum_S12_bc12__testmultiplegenomes.RAST.CDS.33, Aeromonas_bestiarum_S12_bc12__testmultiplegenomes.RAST.CDS.1008, Aeromonas_bestiarum_S12_bc12__testmultiplegenomes.RAST.CDS.1247, Aeromonas_bestiarum_S12_bc12__testmultiplegenomes.RAST.CDS.560, Aeromonas_bestiarum_S12_bc12__testmultiplegenomes.RAST.CDS.1094, Aeromonas_bestiarum_S12_bc12__testmultiplegenomes.RAST.CDS.32, Aeromonas_bestiarum_S12_bc12__testmultiplegenomes.RAST.CDS.3685, Aeromonas_bestiarum_S12_bc12__testmultiplegenomes.RAST.CDS.3669, Aeromonas_bestiarum_S12_bc12__testmultiplegenomes.RAST.CDS.3769